Organism: Methanocella paludicola SANAE. Proteins placed by automatic annotation (unreviewed entries).

Member: 5-amino-6-(D-ribitylamino)uracil--L-tyrosine 4-hydroxyphenyl transferase (EC 2.5.1.147). Genes: cofH-1 (MCP_2456, D1Z1F6), cofH-2 (MCP_2457, D1Z1F7)
  5-amino-6-(D-ribitylamino)uracil + L-tyrosine + S-adenosyl-L-methionine = 5-amino-5-(4-hydroxybenzyl)-6-(D-ribitylimino)-5,6-dihydrouracil + 2-iminoacetate + 5'-deoxyadenosine + L-methionine + H(+) [RHEA:55200]
Member: 7,8-didemethyl-8-hydroxy-5-deazariboflavin synthase (EC 4.3.1.32). Genes: cofG (MCP_2458, D1Z1F8)
  5-amino-5-(4-hydroxybenzyl)-6-(D-ribitylimino)-5,6-dihydrouracil + S-adenosyl-L-methionine = 7,8-didemethyl-8-hydroxy-5-deazariboflavin + 5'-deoxyadenosine + L-methionine + NH4(+) + H(+) [RHEA:55204]

Pathway: coenzyme F0 biosynthesis (cofactor biosynthesis) in Methanocella paludicola SANAE.
